CoA synthesis in Actinomyces johnsonii F0542
Subsystem of AGORA2 Actinomyces johnsonii F0542, a genome-scale metabolic model of Actinomyces johnsonii F0542, version 2.01. It holds 10 reactions and 10 genes.

reaction | equation | compartment | EC | gene rule | PMID
ACPS1: acyl-carrier protein synthase | apoprotein + CoA -> acyl carrier protein + H+ + adenosine 3,5-bismonophosphate(4-) | cytosol | 2.7.8.7 | HMPREF1979_RS11295 or HMPREF1979_RS05935 | -
MOHMT: 3-methyl-2-oxobutanoate hydroxymethyltransferase | 3-methyl-2-oxobutanoate + H2O + 5,10-Methylenetetrahydrofolate -> 2-Dehydropantoate + 5,6,7,8-Tetrahydrofolate | cytosol | 2.1.2.11 | HMPREF1979_RS10350 | -
DPRr: 2 dehydropantoate 2 reductase | 2-Dehydropantoate + H+ + NADPH <-> NADP+ + (R)-Pantoate | cytosol | 1.1.1.169 | HMPREF1979_RS09180 or HMPREF1979_RS05025 | -
PANTS: pantothenate synthase | beta-alanine + ATP + (R)-Pantoate -> AMP + H+ + (R)-Pantothenate + Diphosphate | cytosol | 6.3.2.1 | - | -
PNTK: Pantothenate Kinase | ATP + (R)-Pantothenate -> D-4-Phosphopantothenate + ADP + H+ | cytosol | 2.7.1.33 | HMPREF1979_RS11285 or HMPREF1979_RS09820 | -
PPNCL3: Phosphopantothenate-Cysteine Ligase | D-4-Phosphopantothenate + ATP + L-cysteine -> N-((R)-4-Phosphopantothenoyl)-L-cysteine + AMP + H+ + Diphosphate | cytosol | 6.3.2.-, 6.3.2.5 | HMPREF1979_RS07950 | -
PPCDC: Phosphopantothenoylcysteine Decarboxylase | N-((R)-4-Phosphopantothenoyl)-L-cysteine + H+ -> CO2 + Pantetheine 4-phosphate | cytosol | 4.1.1.36 | HMPREF1979_RS07950 and HMPREF1979_RS07950 | -
PTPAT: Phosphopantetheine Adenylyltransferase (Ec 2.7.7.3) | ATP + H+ + Pantetheine 4-phosphate -> Dephospho-CoA + Diphosphate | cytosol | - | HMPREF1979_RS01935 | -
DPCOAK: Dephospho Coenzyme A Kinase | ATP + Dephospho-CoA -> ADP + CoA + H+ | cytosol | 2.7.1.24 | HMPREF1979_RS14060 | -
r0671: (R)-4-Phosphopantothenate:L-Cysteine Ligase Ec:6.3.2.5 | D-4-Phosphopantothenate + CTP + L-cysteine -> N-((R)-4-Phosphopantothenoyl)-L-cysteine + CMP + H+ + Diphosphate | cytosol | 6.3.2.5 | HMPREF1979_RS07950 | -

Genes: HMPREF1979_RS11295, HMPREF1979_RS05935, HMPREF1979_RS14060, HMPREF1979_RS09180, HMPREF1979_RS05025, HMPREF1979_RS10350, HMPREF1979_RS11285, HMPREF1979_RS09820, HMPREF1979_RS07950, HMPREF1979_RS01935